Organism: Photorhabdus luminescens. Proteins placed by automatic annotation (unreviewed entries).

Sub-pathway: N-formimidoyl-L-glutamate from L-histidine
Step 1 of 3: histidine ammonia-lyase (EC 4.3.1.3). Genes: hutH (SAMN02982990_03746, A0A1G5RBS7)
  L-histidine = trans-urocanate + NH4(+) [RHEA:21232]
Step 2 of 3: urocanate hydratase (EC 4.2.1.49). Genes: hutU (SAMN02982990_03747, A0A1G5RBK3)
  4-imidazolone-5-propanoate = trans-urocanate + H2O [RHEA:13101]
Step 3 of 3: imidazolonepropionase (EC 3.5.2.7). Genes: hutI (SAMN02982990_04139, A0A1G5RHQ3)
  4-imidazolone-5-propanoate + H2O = N-formimidoyl-L-glutamate [RHEA:23660]

Sub-pathway: L-glutamate from N-formimidoyl-L-glutamate (hydrolase route)
Step 1 of 1: formimidoylglutamase (EC 3.5.3.8). Genes: hutG (SAMN02982990_04138, A0A1G5RFU1)
  N-formimidoyl-L-glutamate + H2O = formamide + L-glutamate [RHEA:22492]

Pathway: L-histidine degradation into L-glutamate (amino-acid degradation) in Photorhabdus luminescens.
